A KEGG organism pathway
Organism: Planococcus koreensis (Prokaryotes > Bacteria > Bacilli > Planococcus)
Projected from a reference pathway through KEGG orthologs, so not all of it need apply to this organism.
Only part of this genome's gene assignments is listed here.

[Reactions]
NADP+ => NADPH. Isocitrate + NADP+ <=> 2-Oxoglutarate + CO2 + NADPH + H+ (R00267, EC 1.1.1.42). Catalysed by isocitrate dehydrogenase: icd (ACM1PH_17905).

The pathway described above: Glutathione metabolism - Planococcus koreensis
KEGG pathway pkw00480
Class: Metabolism > Metabolism of other amino acids
